One subsystem of Chlorella Ohadii GEM (fayazsoleymani/c_ohadii_GEM), a genome-scale metabolic model of Chlorella ohadii: 3 reactions and 4 genes.
The model file names no subsystems; reactions are grouped by the subsystem or pathway that their identifiers have in BiGG, VMH, KEGG or MetaCyc, so a group may be only a fragment of its pathway.

reaction | equation | compartment | EC | gene rule | PMID
uroporphyrinogen III cosynthetase;uroporphyrinogen-III synthase;uroporphyrinogen III synthase | preuroporphyrinogen [chloroplast] + 2.0427e-05 prot_KAI7846153.1 [0] → H2O [chloroplast] + uroporphyrinogen-III [chloroplast] | several | 4.2.1.75 | KAI7846011.1 | -
hydroxymethylbilane synthase;porphobilinogen deaminase | 4 porphobilinogen [mitochondrion] + H2O [mitochondrion] → pmet_OHMETHYLBILANESYN-RXN [0] | several | 2.5.1.61 | KAI7844903.1 or KAI7844904.1 | -
porphobilinogen synthase | 2 5-aminolevulinate [thylakoidPlastid] + 2.10442e-05 prot_KAI7840564.1 [0] → H+ [thylakoidPlastid] + 2 H2O [thylakoidPlastid] + porphobilinogen [thylakoidPlastid] | several | 4.2.1.24 | KAI7836625.1 | -

Genes: KAI7846011.1, KAI7844903.1, KAI7844904.1, KAI7836625.1

Subsystem: tetrapyrrole biosynthesis II (from glycine)